Organism: Deinococcus grandis. Proteins placed by automatic annotation (unreviewed entries).

Sub-pathway: L-serine from 3-phospho-D-glycerate
Step 1 of 3: phosphoglycerate dehydrogenase (EC 1.1.1.95); 2-oxoglutarate reductase (EC 1.1.1.399). Genes: DEIGR_101322 (A0A100HIB9)
  (2R)-3-phosphoglycerate + NAD(+) = 3-phosphooxypyruvate + NADH + H(+) [RHEA:12641]
  (R)-2-hydroxyglutarate + NAD(+) = 2-oxoglutarate + NADH + H(+) [RHEA:49612]

Pathway: L-serine biosynthesis (amino-acid biosynthesis) in Deinococcus grandis.
